# Galactose metabolism - Trueperella bernardiae
KEGG pathway tber00052
Organism: Trueperella bernardiae (Prokaryotes > Bacteria > Actinomycetota > Trueperella)
Projected from a reference pathway through KEGG orthologs, so not all of it need apply to this organism.
Only part of this genome's gene assignments is listed here.
Class: Metabolism > Carbohydrate metabolism

## Galactose degradation, Leloir pathway, galactose => alpha-D-glucose-1P (module M00632, partly present)
1) D-Galactose <=> alpha-D-Galactose (R10619, EC 5.1.3.3). Catalysed by aldose 1-epimerase: QPC17_05260.
2) alpha-D-Galactose => alpha-D-Galactose 1-phosphate. Reaction R01092.
3) alpha-D-Galactose 1-phosphate + UDP-glucose <=> UDP-alpha-D-galactose + D-Glucose 1-phosphate. Reaction R00955.
4) UDP-alpha-D-galactose <=> UDP-glucose. UDP-glucose <=> UDP-alpha-D-galactose (R00291, EC 5.1.3.2). Catalysed by UDP-glucose 4-epimerase: galE (QPC17_04945).

## Further reactions
D-Tagatose 6-phosphate <=> D-Tagatose 1,6-bisphosphate. D-Tagatose 6-phosphate + ATP <=> D-Tagatose 1,6-bisphosphate + ADP (R03236, EC 2.7.1.11). Catalysed by 6-phosphofructokinase 1: QPC17_02415; ATP-dependent phosphofructokinase / diphosphate-dependent phosphofructokinase: QPC17_04380.
D-Tagatose 6-phosphate <=> D-Tagatose 1,6-bisphosphate. CTP + D-Tagatose 6-phosphate <=> CDP + D-Tagatose 1,6-bisphosphate (R03237, EC 2.7.1.11). Catalysed by 6-phosphofructokinase 1: QPC17_02415.
D-Tagatose 6-phosphate <=> D-Tagatose 1,6-bisphosphate. UTP + D-Tagatose 6-phosphate <=> UDP + D-Tagatose 1,6-bisphosphate (R03238, EC 2.7.1.11). Catalysed by 6-phosphofructokinase 1: QPC17_02415.
D-Tagatose 6-phosphate <=> D-Tagatose 1,6-bisphosphate. ITP + D-Tagatose 6-phosphate <=> IDP + D-Tagatose 1,6-bisphosphate (R03239, EC 2.7.1.11). Catalysed by 6-phosphofructokinase 1: QPC17_02415.
alpha-D-Glucose <=> alpha-D-Glucose 6-phosphate. ATP + alpha-D-Glucose <=> ADP + alpha-D-Glucose 6-phosphate (R01786, EC 2.7.1.2). Catalysed by glucokinase: QPC17_06915, QPC17_08035, QPC17_09320.
Sucrose => D-Glucose + D-Fructose. Sucrose + H2O <=> D-Fructose + D-Glucose (R00801, EC 3.2.1.20). Catalysed by alpha-glucosidase: QPC17_06665.
D-Glucose 1-phosphate <=> alpha-D-Glucose 6-phosphate (R00959, EC 5.4.2.2). Catalysed by phosphoglucomutase: pgm (QPC17_09415).
